XMP biosynthesis via de novo pathway in Roseivivax sediminis

Class: Purine metabolism. Proteins placed by automatic annotation (unreviewed entries).

Sub-pathway: XMP from IMP
Step 1 of 1: IMP dehydrogenase (EC 1.1.1.205). Genes: guaB (SAMN04515678_105142, A0A1I1WXG5)
  IMP + NAD(+) + H2O = XMP + NADH + H(+) [RHEA:11708]
